Glycine biosynthesis in Methanoregula boonei 6A8

Class: Amino-acid biosynthesis. Proteins placed by automatic annotation (unreviewed entries).

Sub-pathway: glycine from L-serine
Step 1 of 1: glycine hydroxymethyltransferase (EC 2.1.2.1). Genes: glyA (Mboo_2187, A7IAE0)
  (6R)-5,10-methylene-5,6,7,8-tetrahydrofolate + glycine + H2O = (6S)-5,6,7,8-tetrahydrofolate + L-serine [RHEA:15481]
